Organism: Zoysia japonica ssp. nagirizaki
Source: MapMan bin assignment (PLAZA 5.0)

Genes assigned to this bin (1):
- Zjn_sc00014.1.g10460.1.sm.mkhc

MapMan bin: Photosynthesis > photophosphorylation > cyclic electron flow > PGR5-PGRL1 complex > component PGRL1
Identifier: 1.1.6.1.2
Parent bin: Photosynthesis > photophosphorylation > cyclic electron flow > PGR5-PGRL1 complex
